A KEGG organism pathway
Organism: Methylibium sp. Pch-M (Prokaryotes > Bacteria > Betaproteobacteria > Methylibium)
Derived from the reference map by orthology, which does not show that the pathway is active here.
Only part of this genome's gene assignments is listed here.

Genes:
- cysE (C1M51_03945): serine O-acetyltransferase [K00640; EC 2.3.1.30]

This pathway is Exopolysaccharide biosynthesis - Methylibium sp. Pch-M.
KEGG pathway metp00543
Class: Metabolism > Glycan biosynthesis and metabolism

Extracellular polysaccharides or exopolysaccharides (EPS) are diverse macromolecules synthesized by microorganisms and secreted into the surrounding environment. Major parts of biofilms for bacterial communities are formed by exopolysaccharides, such as colonic acid, alginate, Psl polysaccharide, poly-N-acetyl-glucosamine and vibrio polysaccharide. Other examples of EPSs include amylovoran and stewartan in plant-pathogenic bacteria, as well as industrially used xanthan.
